Organism: Methylophaga thiooxydans DMS010. Proteins placed by automatic annotation (unreviewed entries).

Member: aconitate hydratase (EC 4.2.1.3); 2-methylcitrate dehydratase (EC 4.2.1.79). Genes: prpD (MDMS009_1907, C0N7K2)
  citrate = D-threo-isocitrate [RHEA:10336]
  (2S,3S)-2-methylcitrate = 2-methyl-cis-aconitate + H2O [RHEA:17725]
Member: aconitate hydratase (EC 4.2.1.3); 2-methylisocitrate dehydratase (EC 4.2.1.99). Genes: acnB (MDMS009_2848, C0N989)
  citrate = D-threo-isocitrate [RHEA:10336]
  (2S,3R)-3-hydroxybutane-1,2,3-tricarboxylate = 2-methyl-cis-aconitate + H2O [RHEA:17941]
Member: methylisocitrate lyase (EC 4.1.3.30). Genes: prpB (MDMS009_2026, C0N7K4)
  (2S,3R)-3-hydroxybutane-1,2,3-tricarboxylate = pyruvate + succinate [RHEA:16809]

Pathway: propanoate degradation (organic acid metabolism) in Methylophaga thiooxydans DMS010.
